Gut microbiome atlas model msp_1177: Purine metabolism
Organism: unclassified Ruminococcaceae (metagenomic species pangenome msp_1177)
46 reactions.
The model file names no subsystems; reactions are grouped by the subsystem or pathway that their identifiers have in BiGG, VMH, KEGG or MetaCyc, so a group may be only a fragment of its pathway.

- H2O + ATP → ADP + Phosphate + H+ in the cytosol. ATP phosphohydrolase (protein-secreting) (EC 3.6.1.3, 3.6.1.5, 3.6.1.8, 3.6.1.15, 3.6.3.1, 3.6.3.2, 3.6.3.3, 3.6.3.4, 3.6.3.5, 3.6.3.6, 3.6.3.7, 3.6.3.8, 3.6.3.9, 3.6.3.10, 3.6.3.11, 3.6.3.12, 3.6.3.14, 3.6.3.15, 3.6.3.16, 3.6.3.17, 3.6.3.18, 3.6.3.19, 3.6.3.20, 3.6.3.21, 3.6.3.22, 3.6.3.23, 3.6.3.24, 3.6.3.25, 3.6.3.26, 3.6.3.27, 3.6.3.28, 3.6.3.29, 3.6.3.30, 3.6.3.31, 3.6.3.32, 3.6.3.33, 3.6.3.34, 3.6.3.35, 3.6.3.36, 3.6.3.37, 3.6.3.38, 3.6.3.39, 3.6.3.40, 3.6.3.41, 3.6.3.42, 3.6.3.43, 3.6.3.44, 3.6.3.46, 3.6.3.47, 3.6.3.48, 3.6.3.49, 3.6.3.50, 3.6.3.51, 3.6.3.52, 3.6.3.53, 3.6.4.1, 3.6.4.2, 3.6.4.3, 3.6.4.4, 3.6.4.5, 3.6.4.6, 3.6.4.7, 3.6.4.8, 3.6.4.9, 3.6.4.10, 3.6.4.11, 3.6.1.-), no gene assigned.
- H2O + GTP → PPi + GMP in the cytosol. Guanosine 5'-triphosphate pyrophosphohydrolase (EC 3.6.1.8, 3.6.1.19), no gene assigned.
- ATP + GMP ⇌ ADP + GDP in the cytosol. ATP:(d)GMP phosphotransferase (EC 2.7.4.8), no gene assigned.
- H2O + GMP → Phosphate + H+ + Guanosine in the cytosol. Guanosine 5'-monophosphate phosphohydrolase (EC 3.1.3.5, 3.1.3.5), no gene assigned.
- Phosphate + H+ + Guanosine ⇌ Guanine + Ribose 1-phosphate in the cytosol. guanosine:orthophosphate ribosyltransferase (EC 2.4.2.1, 2.4.2.15), no gene assigned.
- PRPP + Guanine → PPi + GMP in the cytosol. GMP:pyrophosphate phosphoribosyltransferase (EC 2.4.2.7, 2.4.2.8, 2.4.2.22), no gene assigned.
- ATP + NH3 + XMP ⇌ PPi + AMP + H+ + GMP in the cytosol. Xanthosine-5'-phosphate:ammonia ligase (AMP-forming) (EC 6.3.4.1, 6.3.5.2), no gene assigned.
- Phosphate + H+ + Deoxyguanosine ⇌ Guanine + deoxyribose-1-phosphate in the cytosol. Deoxyguanosine:orthophosphate ribosyltransferase (EC 2.4.2.1, 2.4.2.4), no gene assigned.
- Phosphate + H+ + Deoxyadenosine ⇌ Adenine + deoxyribose-1-phosphate in the cytosol. Deoxyadenosine:orthophosphate ribosyltransferase (EC 2.4.2.1, 2.4.2.4), no gene assigned.
- PRPP + Adenine → PPi + AMP in the cytosol. AMP:pyrophosphate phosphoribosyltransferase (EC 2.4.2.7, 2.4.2.8), no gene assigned.
- Phosphate + H+ + Adenosine ⇌ Adenine + Ribose 1-phosphate in the cytosol. Adenosine:orthophosphate ribosyltransferase (EC 2.4.2.1), no gene assigned.
- Phosphate + H+ + Inosine ⇌ HYXN + Ribose 1-phosphate in the cytosol. inosine:orthophosphate ribosyltransferase (EC 2.4.2.1, 2.4.2.15), no gene assigned.
- PRPP + HYXN → PPi + IMP in the cytosol. IMP:pyrophosphate phosphoribosyltransferase (EC 2.4.2.8), no gene assigned.
- H2O + IMP ⇌ FAICAR in the cytosol. IMP 1,2-hydrolase (decyclizing) (EC 3.5.4.10), no gene assigned.
- H2O + NAD + IMP ⇌ NADH + H+ + XMP in the cytosol. IMP:NAD+ oxidoreductase (EC 1.1.1.205), no gene assigned.
- H2O + ATP + L-Glutamine + XMP → PPi + AMP + L-Glutamate + H+ + GMP in the cytosol. Xanthosine-5'-phosphate:L-glutamine amido-ligase (AMP-forming) (EC 6.3.5.2), no gene assigned.
- GTP + L-Aspartate + IMP ⇌ Phosphate + GDP + 2 H+ + Adenylosuccinate in the cytosol. IMP:L-aspartate ligase (GDP-forming) (EC 6.3.4.4), no gene assigned.
- Adenylosuccinate ⇌ AMP + Fumarate in the cytosol. N6-(1,2-Dicarboxyethyl)AMP AMP-lyase (EC 4.3.2.2), no gene assigned.
- SAICAR ⇌ Fumarate + AICAR in the cytosol. 1-(5'-Phosphoribosyl)-5-amino-4-(N-succinocarboxamide)-imidazole (EC 4.3.2.2), no gene assigned.
- 10-Formyltetrahydrofolate + AICAR → Tetrahydrofolate + FAICAR in the cytosol. 10-Formyltetrahydrofolate:5'-phosphoribosyl-5-amino-4- (EC 2.1.2.3), no gene assigned.
- Phosphate + H+ + Deoxyinosine ⇌ HYXN + deoxyribose-1-phosphate in the cytosol. Deoxyinosine:orthophosphate ribosyltransferase (EC 2.4.2.1, 2.4.2.4), no gene assigned.
- Phosphate + H+ + Xanthosine ⇌ XAN + Ribose 1-phosphate in the cytosol. Xanthosine:orthophosphate ribosyltransferase (EC 2.4.2.1), no gene assigned.
- PRPP + XAN → PPi + XMP in the cytosol. XMP:pyrophosphate phosphoribosyltransferase (EC 2.4.2.22, 2.4.2.8), no gene assigned.
- ATP + GTP → AMP + Guanosine 5'-triphosphate,3'-diphosphate in the cytosol. ATP:GTP 3'-pyrophosphotransferase (EC 2.7.6.5), no gene assigned.
- H2O + Guanosine 5'-triphosphate,3'-diphosphate → Phosphate + H+ + Guanosine 3',5'-bis(diphosphate) in the cytosol. Guanosine 3'-diphosphate 5'-triphosphate 5'-phosphohydrolase (EC 3.6.1.11, 3.6.1.40), no gene assigned.
- GDP + Phosphoenolpyruvate → Pyruvate + GTP in the cytosol. GTP:pyruvate O2-phosphotransferase (EC 2.7.1.40), no gene assigned.
- H2O + ITP → PPi + IMP in the cytosol. Inosine 5'-triphosphate pyrophosphohydrolase (EC 3.6.1.8, 3.6.1.19), no gene assigned.
- H2O + L-Glutamine + PRPP → PPi + L-Glutamate + 5-Phosphoribosylamine in the cytosol. 5-Phosphoribosylamine:pyrophosphate phosphoribosyltransferase (EC 2.4.2.14), no gene assigned.
- ATP + Glycine + 5-Phosphoribosylamine → ADP + Phosphate + H+ + GAR in the cytosol. 5-Phospho-D-ribosylamine:glycine ligase (ADP-forming) (EC 6.3.4.13), no gene assigned.
- 10-Formyltetrahydrofolate + GAR → H+ + Tetrahydrofolate + N-Formyl-GAR in the cytosol. 10-Formyltetrahydrofolate:5'-phosphoribosylglycinamide (EC 2.1.2.2), no gene assigned.
- H2O + ATP + L-Glutamine + N-Formyl-GAR → ADP + Phosphate + L-Glutamate + H+ + 5'-Phosphoribosylformylglycinamidine in the cytosol. 5'-Phosphoribosylformylglycinamide:L-glutamine amido-ligase (EC 6.3.5.3), no gene assigned.
- ATP + 5'-Phosphoribosylformylglycinamidine ⇌ ADP + Phosphate + H+ + AIR in the cytosol. 2-(Formamido)-N1-(5-phosphoribosyl)acetamidine cyclo-ligase (EC 6.3.3.1), no gene assigned.
- H2O + XTP → PPi + XMP in the cytosol. XTP pyrophosphohydrolase (EC 3.6.1.19), no gene assigned.
- H2O + dITP → PPi + dIMP in the cytosol. 2'-Deoxyinosine-5'-triphosphate pyrophosphohydrolase (EC 3.6.1.19), no gene assigned.
- H2O + 2',3'-Cyclic AMP → 3'-AMP in the cytosol. 2',3'-Cyclic AMP 3'-nucleotidohydrolase (EC 3.1.4.16), no gene assigned.
- H2O + 3'-AMP → Phosphate + H+ + Adenosine in the cytosol. 3'-Adenosine monophosphate phosphohydrolase (EC 3.1.3.6), no gene assigned.
- ATP + L-Aspartate + 5'-Phosphoribosyl-4-carboxy-5-aminoimidazole → ADP + Phosphate + 2 H+ + SAICAR in the cytosol. 1-(5-Phosphoribosyl)-5-amino-4-carboxyimidazole:L-aspartate ligase (EC 6.3.2.6), no gene assigned.
- H2O + 2',3'-Cyclic GMP → Gp in the cytosol. 2',3'-Cyclic GMP 3'-nucleotidohydrolase (EC 3.1.4.16), no gene assigned.
- H2O + Gp → Phosphate + H+ + Guanosine in the cytosol. Guanosine 3'-phosphate phosphohydrolase (EC 3.1.3.6), no gene assigned.
- GDP + trdrd → H2O + dGDP + trdox in the cytosol. Ribonucleotide reductase: GDP (EC 1.17.4.1), no gene assigned.
- Phosphoenolpyruvate + dGDP → Pyruvate + dGTP in the cytosol. dATP:pyruvate O2-phosphotransferase (EC 2.7.1.40), no gene assigned.
- H2O + dGTP → PPi + dGMP in the cytosol. 2'-Deoxyguanosine 5'-triphosphate pyrophosphohydrolase (EC 3.6.1.19), no gene assigned.
- H2O + dGMP → Phosphate + H+ + Deoxyguanosine in the cytosol. 2'-Deoxyguanosine 5'-monophosphate phosphohydrolase (EC 3.1.3.5, 3.1.3.5), no gene assigned.
- H+ + Deoxyguanosine + Triphosphate → H2O + dGTP in the cytosol. dGTP triphosphohydrolase (EC 3.1.5.1), no gene assigned.
- ATP + dGMP ⇌ ADP + dGDP in the cytosol. ATP:(d)GMP phosphotransferase (EC 2.7.4.12, 2.7.4.8), no gene assigned.
- GTP + trdrd → H2O + dGTP + trdox in the cytosol. Ribonucleotide reductase: GTP (EC 1.17.4.2), no gene assigned.